Pathway: Chloroalkane and chloroalkene degradation - Kitasatospora sp. MMS16-BH015
KEGG pathway kit00625
Organism: Kitasatospora sp. MMS16-BH015 (Prokaryotes > Bacteria > Actinomycetota > Kitasatospora)
Genes are placed on KEGG's reference pathway by orthology. The organism may not use every step.
Only part of this genome's gene assignments is listed here.
Class: Metabolism > Xenobiotics biodegradation and metabolism

Reactions:
- Chloroacetaldehyde => Chloroacetic acid. Chloroacetaldehyde + NAD+ + H2O <=> Chloroacetic acid + NADH + H+ (R05286, EC 1.2.1.3). Catalysed by aldehyde dehydrogenase (NAD+): CFP65_1749, CFP65_2126, CFP65_2804, CFP65_7432.
- Chloroacetic acid => Glycolate. Chloroacetic acid + H2O <=> Glycolate + Hydrochloric acid (R05287, EC 3.8.1.3). Catalysed by haloacetate dehalogenase: CFP65_0883.
- trans-3-Chloro-2-propene-1-ol => trans-3-Chloroallyl aldehyde. trans-3-Chloro-2-propene-1-ol + NAD+ <=> trans-3-Chloroallyl aldehyde + NADH + H+ (R05233, EC 1.1.1.1). Catalysed by S-(hydroxymethyl)glutathione dehydrogenase / alcohol dehydrogenase: CFP65_2115; acetaldehyde dehydrogenase / alcohol dehydrogenase: CFP65_2527.
- trans-3-Chloroallyl aldehyde => trans-3-Chloroacrylic acid. trans-3-Chloroallyl aldehyde + H2O <=> trans-3-Chloroacrylic acid + 2 H+ (R05237, EC 1.2.1.3). Catalysed by aldehyde dehydrogenase (NAD+): CFP65_1749, CFP65_2126, CFP65_2804, CFP65_7432.
- cis-3-Chloro-2-propene-1-ol => cis-3-Chloroallyl aldehyde. cis-3-Chloro-2-propene-1-ol + NAD+ <=> cis-3-Chloroallyl aldehyde + NADH + H+ (R05234, EC 1.1.1.1). Catalysed by S-(hydroxymethyl)glutathione dehydrogenase / alcohol dehydrogenase: CFP65_2115; acetaldehyde dehydrogenase / alcohol dehydrogenase: CFP65_2527.
- cis-3-Chloroallyl aldehyde => cis-3-Chloroacrylic acid. cis-3-Chloroallyl aldehyde + H2O <=> cis-3-Chloroacrylic acid + 2 H+ (R05238, EC 1.2.1.3). Catalysed by aldehyde dehydrogenase (NAD+): CFP65_1749, CFP65_2126, CFP65_2804, CFP65_7432.
